Organism: Mycolicibacterium insubricum. Proteins placed by automatic annotation (unreviewed entries).

Other members. Genes: BST26_21315 (A0A1X0CM33), BST26_20135 (A0A1X0CUB7), BST26_14730 (A0A1X0D6Q2), BST26_02345 (A0A1X0DMS2), BST26_00430 (A0A1X0DNW2), BST26_00435 (A0A1X0DP35), BST26_00410 (A0A1X0DPK3), BST26_00450 (A0A1X0DQD1)

Pathway: mycobactin biosynthesis (siderophore biosynthesis) in Mycolicibacterium insubricum.
